Organism: Cenchrus purpureus
Source: MapMan bin assignment (PLAZA 5.0) (part 2 of 2)

Ubiquitin-proteasome system, continued:
GWHGAORA057316, GWHGAORA057352, GWHGAORA057537, GWHGAORA057690, GWHGAORA057737, GWHGAORA057754, GWHGAORA057829, GWHGAORA057894, GWHGAORA057895, GWHGAORA057896, GWHGAORA057900, GWHGAORA057957, GWHGAORA058074, GWHGAORA058207, GWHGAORA058249, GWHGAORA058321, GWHGAORA058425, GWHGAORA058442, GWHGAORA058462, GWHGAORA058573, GWHGAORA058578, GWHGAORA058583, GWHGAORA058755, GWHGAORA058789, GWHGAORA058951,
GWHGAORA058954, GWHGAORA059017, GWHGAORA059018, GWHGAORA059030, GWHGAORA059036, GWHGAORA059042, GWHGAORA059052, GWHGAORA059053, GWHGAORA059056, GWHGAORA059059, GWHGAORA059086, GWHGAORA059114, GWHGAORA059183, GWHGAORA059194, GWHGAORA059200, GWHGAORA059293, GWHGAORA059342, GWHGAORA059358, GWHGAORA059377, GWHGAORA059421, GWHGAORA059437, GWHGAORA059454, GWHGAORA059459, GWHGAORA059513, GWHGAORA059515,
GWHGAORA059518, GWHGAORA059519, GWHGAORA059520, GWHGAORA059527, GWHGAORA059556, GWHGAORA059572, GWHGAORA059591, GWHGAORA059691, GWHGAORA059708, GWHGAORA059727, GWHGAORA059847, GWHGAORA059880, GWHGAORA059913, GWHGAORA059946, GWHGAORA059986, GWHGAORA060047, GWHGAORA060081, GWHGAORA060224, GWHGAORA060243, GWHGAORA060272, GWHGAORA060302, GWHGAORA060308, GWHGAORA060322, GWHGAORA060327, GWHGAORA060328,
GWHGAORA060391, GWHGAORA060425, GWHGAORA060584, GWHGAORA060623, GWHGAORA060649, GWHGAORA060660, GWHGAORA060705, GWHGAORA060707, GWHGAORA060712, GWHGAORA060729, GWHGAORA060748, GWHGAORA060805, GWHGAORA060814, GWHGAORA060823, GWHGAORA060884, GWHGAORA060948, GWHGAORA061051, GWHGAORA061068, GWHGAORA061078, GWHGAORA061079, GWHGAORA061103, GWHGAORA061147, GWHGAORA061169, GWHGAORA061221, GWHGAORA061225,
GWHGAORA061244, GWHGAORA061295, GWHGAORA061308, GWHGAORA061313, GWHGAORA061475, GWHGAORA061600, GWHGAORA061625, GWHGAORA061655, GWHGAORA061660, GWHGAORA061778, GWHGAORA061785, GWHGAORA061824, GWHGAORA061837, GWHGAORA061846, GWHGAORA061879, GWHGAORA061924, GWHGAORA061928, GWHGAORA062088, GWHGAORA062108, GWHGAORA062110, GWHGAORA062125, GWHGAORA062152, GWHGAORA062182, GWHGAORA062205, GWHGAORA062245,
GWHGAORA062335, GWHGAORA062415, GWHGAORA062518, GWHGAORA062582, GWHGAORA062589, GWHGAORA062695, GWHGAORA062715, GWHGAORA062730, GWHGAORA062732, GWHGAORA062757, GWHGAORA062771, GWHGAORA062775, GWHGAORA062777, GWHGAORA062842, GWHGAORA062852, GWHGAORA062891, GWHGAORA062893, GWHGAORA062895, GWHGAORA062896, GWHGAORA062904, GWHGAORA062915, GWHGAORA063002, GWHGAORA063011, GWHGAORA063030, GWHGAORA063065,
GWHGAORA063164, GWHGAORA063187, GWHGAORA063361, GWHGAORA063370, GWHGAORA063373, GWHGAORA063426, GWHGAORA063450, GWHGAORA063532, GWHGAORA063536, GWHGAORA063538, GWHGAORA063539, GWHGAORA063552, GWHGAORA063569, GWHGAORA063594, GWHGAORA063640, GWHGAORA063711, GWHGAORA063762, GWHGAORA063767, GWHGAORA063788, GWHGAORA064134, GWHGAORA064180, GWHGAORA064400, GWHGAORA064410, GWHGAORA064444, GWHGAORA064470,
GWHGAORA064477, GWHGAORA064506, GWHGAORA064560, GWHGAORA064620, GWHGAORA064691, GWHGAORA064708, GWHGAORA064731, GWHGAORA064786, GWHGAORA064809, GWHGAORA064848, GWHGAORA064878, GWHGAORA064903, GWHGAORA064907, GWHGAORA064923, GWHGAORA065266, GWHGAORA065328, GWHGAORA065332, GWHGAORA065334, GWHGAORA065421

Autophagy (115):
GWHGAORA061165, GWHGAORA007489, GWHGAORA061114, GWHGAORA011339, GWHGAORA033654, GWHGAORA031414, GWHGAORA055414, GWHGAORA038339, GWHGAORA064176, GWHGAORA058044, GWHGAORA036058, GWHGAORA065083, GWHGAORA014984, GWHGAORA005602, GWHGAORA039257, GWHGAORA047380, GWHGAORA025579, GWHGAORA063557, GWHGAORA045087, GWHGAORA020793, GWHGAORA002926, GWHGAORA061083, GWHGAORA029788, GWHGAORA060011, GWHGAORA055300,
GWHGAORA018642, GWHGAORA015582, GWHGAORA049466, GWHGAORA006358, GWHGAORA025615, GWHGAORA037909, GWHGAORA050936, GWHGAORA022591, GWHGAORA039216, GWHGAORA052814, GWHGAORA030306, GWHGAORA059664, GWHGAORA022406, GWHGAORA044997, GWHGAORA025848, GWHGAORA033763, GWHGAORA032431, GWHGAORA041183, GWHGAORA030383, GWHGAORA003380, GWHGAORA056612, GWHGAORA048326, GWHGAORA006270, GWHGAORA037397, GWHGAORA036197,
GWHGAORA009194, GWHGAORA055647, GWHGAORA024650, GWHGAORA006961, GWHGAORA012268, GWHGAORA041584, GWHGAORA043028, GWHGAORA049635, GWHGAORA020919, GWHGAORA023820, GWHGAORA062190, GWHGAORA022609, GWHGAORA014960, GWHGAORA033606, GWHGAORA056658, GWHGAORA003512, GWHGAORA046105, GWHGAORA046092, GWHGAORA063574, GWHGAORA002920, GWHGAORA062475, GWHGAORA054213, GWHGAORA038364, GWHGAORA012818, GWHGAORA025498,
GWHGAORA043943, GWHGAORA021327, GWHGAORA014961, GWHGAORA031353, GWHGAORA042824, GWHGAORA017126, GWHGAORA022048, GWHGAORA055258, GWHGAORA027064, GWHGAORA024245, GWHGAORA004300, GWHGAORA050954, GWHGAORA008909, GWHGAORA046024, GWHGAORA012275, GWHGAORA063160, GWHGAORA063680, GWHGAORA026939, GWHGAORA051984, GWHGAORA021364, GWHGAORA016624, GWHGAORA014434, GWHGAORA037226, GWHGAORA024211, GWHGAORA012532,
GWHGAORA010921, GWHGAORA038483, GWHGAORA028306, GWHGAORA019614, GWHGAORA016584, GWHGAORA044347, GWHGAORA062035, GWHGAORA016625, GWHGAORA053370, GWHGAORA040206, GWHGAORA049012, GWHGAORA026033, GWHGAORA037835, GWHGAORA063717, GWHGAORA041276

Proteolysis (1081):
GWHGAORA000410, GWHGAORA000684, GWHGAORA000699, GWHGAORA000700, GWHGAORA000726, GWHGAORA000727, GWHGAORA000728, GWHGAORA000758, GWHGAORA000772, GWHGAORA000903, GWHGAORA000961, GWHGAORA000973, GWHGAORA001048, GWHGAORA001051, GWHGAORA001056, GWHGAORA001452, GWHGAORA001454, GWHGAORA001542, GWHGAORA001543, GWHGAORA001574, GWHGAORA001575, GWHGAORA001639, GWHGAORA001666, GWHGAORA001720, GWHGAORA001801,
GWHGAORA001815, GWHGAORA001893, GWHGAORA001895, GWHGAORA001896, GWHGAORA002134, GWHGAORA002141, GWHGAORA002314, GWHGAORA002333, GWHGAORA002426, GWHGAORA002518, GWHGAORA002623, GWHGAORA002632, GWHGAORA002909, GWHGAORA002950, GWHGAORA002999, GWHGAORA003111, GWHGAORA003410, GWHGAORA003432, GWHGAORA003548, GWHGAORA003604, GWHGAORA003618, GWHGAORA003684, GWHGAORA003844, GWHGAORA003845, GWHGAORA003910,
GWHGAORA003936, GWHGAORA004016, GWHGAORA004017, GWHGAORA004018, GWHGAORA004065, GWHGAORA004074, GWHGAORA004081, GWHGAORA004094, GWHGAORA004099, GWHGAORA004118, GWHGAORA004229, GWHGAORA004326, GWHGAORA004327, GWHGAORA004363, GWHGAORA004373, GWHGAORA004400, GWHGAORA004564, GWHGAORA004587, GWHGAORA004664, GWHGAORA004679, GWHGAORA004681, GWHGAORA004686, GWHGAORA004774, GWHGAORA004775, GWHGAORA004776,
GWHGAORA004880, GWHGAORA004892, GWHGAORA004985, GWHGAORA005048, GWHGAORA005065, GWHGAORA005097, GWHGAORA005098, GWHGAORA005107, GWHGAORA005131, GWHGAORA005132, GWHGAORA005184, GWHGAORA005187, GWHGAORA005240, GWHGAORA005284, GWHGAORA005435, GWHGAORA005784, GWHGAORA005818, GWHGAORA005849, GWHGAORA006033, GWHGAORA006052, GWHGAORA006064, GWHGAORA006381, GWHGAORA006401, GWHGAORA006551, GWHGAORA006573,
GWHGAORA006780, GWHGAORA006781, GWHGAORA006782, GWHGAORA006785, GWHGAORA006786, GWHGAORA006884, GWHGAORA006885, GWHGAORA006886, GWHGAORA006887, GWHGAORA006976, GWHGAORA006978, GWHGAORA007129, GWHGAORA007133, GWHGAORA007145, GWHGAORA007378, GWHGAORA007427, GWHGAORA007476, GWHGAORA007488, GWHGAORA007727, GWHGAORA007728, GWHGAORA007729, GWHGAORA007730, GWHGAORA007744, GWHGAORA007873, GWHGAORA007874,
GWHGAORA007875, GWHGAORA007876, GWHGAORA007877, GWHGAORA007878, GWHGAORA007882, GWHGAORA007928, GWHGAORA007945, GWHGAORA007946, GWHGAORA007992, GWHGAORA008004, GWHGAORA008012, GWHGAORA008082, GWHGAORA008087, GWHGAORA008303, GWHGAORA008403, GWHGAORA008611, GWHGAORA008614, GWHGAORA008874, GWHGAORA008940, GWHGAORA008953, GWHGAORA008971, GWHGAORA009060, GWHGAORA009063, GWHGAORA009064, GWHGAORA009065,
GWHGAORA009119, GWHGAORA009126, GWHGAORA009272, GWHGAORA009362, GWHGAORA009363, GWHGAORA009376, GWHGAORA009377, GWHGAORA009378, GWHGAORA009379, GWHGAORA009380, GWHGAORA009389, GWHGAORA009743, GWHGAORA010306, GWHGAORA011088, GWHGAORA011089, GWHGAORA011090, GWHGAORA011164, GWHGAORA011165, GWHGAORA011176, GWHGAORA011177, GWHGAORA011248, GWHGAORA011305, GWHGAORA011357, GWHGAORA011358, GWHGAORA011401,
GWHGAORA011504, GWHGAORA011575, GWHGAORA011577, GWHGAORA011579, GWHGAORA011617, GWHGAORA011619, GWHGAORA011620, GWHGAORA011621, GWHGAORA011625, GWHGAORA011626, GWHGAORA011642, GWHGAORA011821, GWHGAORA011822, GWHGAORA012266, GWHGAORA012274, GWHGAORA012311, GWHGAORA012367, GWHGAORA012380, GWHGAORA012432, GWHGAORA012433, GWHGAORA012434, GWHGAORA012436, GWHGAORA012437, GWHGAORA012444, GWHGAORA012495,
GWHGAORA012497, GWHGAORA012704, GWHGAORA012901, GWHGAORA012945, GWHGAORA013157, GWHGAORA013172, GWHGAORA013284, GWHGAORA013331, GWHGAORA013333, GWHGAORA013348, GWHGAORA013350, GWHGAORA013653, GWHGAORA014225, GWHGAORA014226, GWHGAORA014227, GWHGAORA014228, GWHGAORA014229, GWHGAORA014246, GWHGAORA014247, GWHGAORA014248, GWHGAORA014379, GWHGAORA014453, GWHGAORA014505, GWHGAORA014507, GWHGAORA014628,
GWHGAORA014893, GWHGAORA014954, GWHGAORA014955, GWHGAORA014989, GWHGAORA014990, GWHGAORA014996, GWHGAORA015001, GWHGAORA015221, GWHGAORA015565, GWHGAORA015575, GWHGAORA015577, GWHGAORA015756, GWHGAORA015845, GWHGAORA015880, GWHGAORA015921, GWHGAORA016070, GWHGAORA016256, GWHGAORA016441, GWHGAORA016442, GWHGAORA016444, GWHGAORA016448, GWHGAORA016450, GWHGAORA016451, GWHGAORA016462, GWHGAORA016465,
GWHGAORA016470, GWHGAORA016475, GWHGAORA016476, GWHGAORA016477, GWHGAORA016478, GWHGAORA016479, GWHGAORA016583, GWHGAORA016666, GWHGAORA016698, GWHGAORA016727, GWHGAORA016912, GWHGAORA016913, GWHGAORA017059, GWHGAORA017116, GWHGAORA017229, GWHGAORA017296, GWHGAORA017298, GWHGAORA017413, GWHGAORA017579, GWHGAORA017595, GWHGAORA017596, GWHGAORA017600, GWHGAORA017601, GWHGAORA017604, GWHGAORA017605,
GWHGAORA017609, GWHGAORA017610, GWHGAORA017613, GWHGAORA017618, GWHGAORA017619, GWHGAORA017620, GWHGAORA017622, GWHGAORA017625, GWHGAORA017626, GWHGAORA017705, GWHGAORA017898, GWHGAORA018081, GWHGAORA018111, GWHGAORA018277, GWHGAORA018566, GWHGAORA018582, GWHGAORA018583, GWHGAORA018584, GWHGAORA018604, GWHGAORA018818, GWHGAORA018839, GWHGAORA018840, GWHGAORA018841, GWHGAORA018842, GWHGAORA019020,
GWHGAORA019198, GWHGAORA019240, GWHGAORA019513, GWHGAORA019518, GWHGAORA019523, GWHGAORA019661, GWHGAORA019720, GWHGAORA019893, GWHGAORA019950, GWHGAORA020259, GWHGAORA020302, GWHGAORA020331, GWHGAORA020492, GWHGAORA020493, GWHGAORA020495, GWHGAORA020672, GWHGAORA020682, GWHGAORA020779, GWHGAORA020910, GWHGAORA020915, GWHGAORA021027, GWHGAORA021042, GWHGAORA021507, GWHGAORA021781, GWHGAORA021802,
GWHGAORA021958, GWHGAORA021984, GWHGAORA022001, GWHGAORA022053, GWHGAORA022059, GWHGAORA022068, GWHGAORA022077, GWHGAORA022078, GWHGAORA022084, GWHGAORA022093, GWHGAORA022094, GWHGAORA022095, GWHGAORA022180, GWHGAORA022188, GWHGAORA022211, GWHGAORA022221, GWHGAORA022252, GWHGAORA022557, GWHGAORA022698, GWHGAORA022718, GWHGAORA022774, GWHGAORA022775, GWHGAORA022787, GWHGAORA022788, GWHGAORA022790,
GWHGAORA022791, GWHGAORA022803, GWHGAORA022804, GWHGAORA022816, GWHGAORA022817, GWHGAORA023127, GWHGAORA023213, GWHGAORA023407, GWHGAORA023457, GWHGAORA023459, GWHGAORA023460, GWHGAORA023491, GWHGAORA023559, GWHGAORA023607, GWHGAORA023616, GWHGAORA023767, GWHGAORA023849, GWHGAORA023987, GWHGAORA024064, GWHGAORA024086, GWHGAORA024157, GWHGAORA024275, GWHGAORA024455, GWHGAORA024593, GWHGAORA024647,
GWHGAORA024665, GWHGAORA024693, GWHGAORA024737, GWHGAORA024808, GWHGAORA025011, GWHGAORA025045, GWHGAORA025046, GWHGAORA025048, GWHGAORA025074, GWHGAORA025075, GWHGAORA025078, GWHGAORA025100, GWHGAORA025123, GWHGAORA025147, GWHGAORA025172, GWHGAORA025192, GWHGAORA025220, GWHGAORA025228, GWHGAORA025267, GWHGAORA025277, GWHGAORA025296, GWHGAORA025425, GWHGAORA025505, GWHGAORA025510, GWHGAORA025598,
GWHGAORA025600, GWHGAORA025728, GWHGAORA025969, GWHGAORA025998, GWHGAORA026053, GWHGAORA026195, GWHGAORA026494, GWHGAORA026531, GWHGAORA026534, GWHGAORA026614, GWHGAORA026682, GWHGAORA026902, GWHGAORA026936, GWHGAORA026996, GWHGAORA027082, GWHGAORA027293, GWHGAORA027298, GWHGAORA027305, GWHGAORA027337, GWHGAORA027338, GWHGAORA027433, GWHGAORA027516, GWHGAORA027522, GWHGAORA027600, GWHGAORA027650,
GWHGAORA027668, GWHGAORA027734, GWHGAORA027771, GWHGAORA027772, GWHGAORA027773, GWHGAORA027872, GWHGAORA027909, GWHGAORA027912, GWHGAORA027944, GWHGAORA027945, GWHGAORA027981, GWHGAORA028055, GWHGAORA028056, GWHGAORA028058, GWHGAORA028059, GWHGAORA028060, GWHGAORA028079, GWHGAORA028107, GWHGAORA028163, GWHGAORA028195, GWHGAORA028296, GWHGAORA028485, GWHGAORA028486, GWHGAORA028487, GWHGAORA028498,
GWHGAORA028535, GWHGAORA028536, GWHGAORA028537, GWHGAORA028602, GWHGAORA028772, GWHGAORA028799, GWHGAORA028812, GWHGAORA028838, GWHGAORA028944, GWHGAORA029024, GWHGAORA029048, GWHGAORA029148, GWHGAORA029310, GWHGAORA029311, GWHGAORA029530, GWHGAORA029709, GWHGAORA029712, GWHGAORA029778, GWHGAORA029779, GWHGAORA029892, GWHGAORA029935, GWHGAORA029944, GWHGAORA029996, GWHGAORA030106, GWHGAORA030161,
GWHGAORA030259, GWHGAORA030260, GWHGAORA030261, GWHGAORA030264, GWHGAORA030265, GWHGAORA030266, GWHGAORA030267, GWHGAORA030268, GWHGAORA030473, GWHGAORA030544, GWHGAORA030602, GWHGAORA030611, GWHGAORA030677, GWHGAORA030744, GWHGAORA030791, GWHGAORA030934, GWHGAORA030936, GWHGAORA030964, GWHGAORA030980, GWHGAORA030988, GWHGAORA031050, GWHGAORA031067, GWHGAORA031238, GWHGAORA031260, GWHGAORA031261,
GWHGAORA031262, GWHGAORA031389, GWHGAORA031400, GWHGAORA031457, GWHGAORA031468, GWHGAORA031477, GWHGAORA031478, GWHGAORA031479, GWHGAORA031486, GWHGAORA031497, GWHGAORA031509, GWHGAORA031629, GWHGAORA031647, GWHGAORA031648, GWHGAORA031650, GWHGAORA031751, GWHGAORA031786, GWHGAORA031816, GWHGAORA031908, GWHGAORA032050, GWHGAORA032077, GWHGAORA032316, GWHGAORA032329, GWHGAORA032405, GWHGAORA032516,
GWHGAORA032549, GWHGAORA032621, GWHGAORA032656, GWHGAORA032658, GWHGAORA032663, GWHGAORA032937, GWHGAORA032938, GWHGAORA032939, GWHGAORA032944, GWHGAORA032968, GWHGAORA032969, GWHGAORA032970, GWHGAORA033031, GWHGAORA033043, GWHGAORA033050, GWHGAORA033066, GWHGAORA033141, GWHGAORA033206, GWHGAORA033391, GWHGAORA033438, GWHGAORA033491, GWHGAORA033507, GWHGAORA033522, GWHGAORA033534, GWHGAORA033550,
GWHGAORA033621, GWHGAORA033622, GWHGAORA033669, GWHGAORA033670, GWHGAORA033671, GWHGAORA033673, GWHGAORA033674, GWHGAORA033828, GWHGAORA033829, GWHGAORA033858, GWHGAORA034178, GWHGAORA034616, GWHGAORA034635, GWHGAORA034672, GWHGAORA034779, GWHGAORA034793, GWHGAORA034794, GWHGAORA035029, GWHGAORA035030, GWHGAORA035031, GWHGAORA035681, GWHGAORA035684, GWHGAORA035979, GWHGAORA036124, GWHGAORA036212,
GWHGAORA036214, GWHGAORA036261, GWHGAORA036271, GWHGAORA036272, GWHGAORA036273, GWHGAORA036346, GWHGAORA036351, GWHGAORA036444, GWHGAORA036572, GWHGAORA036650, GWHGAORA036651, GWHGAORA036652, GWHGAORA036654, GWHGAORA037189, GWHGAORA037227, GWHGAORA037288, GWHGAORA037319, GWHGAORA037331, GWHGAORA037402, GWHGAORA037403, GWHGAORA037450, GWHGAORA037569, GWHGAORA037570, GWHGAORA037585, GWHGAORA037586,
GWHGAORA037642, GWHGAORA037643, GWHGAORA037645, GWHGAORA037883, GWHGAORA037928, GWHGAORA037960, GWHGAORA037963, GWHGAORA038176, GWHGAORA038401, GWHGAORA038427, GWHGAORA038480, GWHGAORA038566, GWHGAORA038578, GWHGAORA038788, GWHGAORA038789, GWHGAORA038850, GWHGAORA038856, GWHGAORA038872, GWHGAORA038980, GWHGAORA038983, GWHGAORA039037, GWHGAORA039049, GWHGAORA039061, GWHGAORA039066, GWHGAORA039089,
GWHGAORA039175, GWHGAORA039245, GWHGAORA039373, GWHGAORA039418, GWHGAORA039465, GWHGAORA039646, GWHGAORA039647, GWHGAORA039672, GWHGAORA039682, GWHGAORA039684, GWHGAORA039685, GWHGAORA039689, GWHGAORA039691, GWHGAORA039802, GWHGAORA039919, GWHGAORA039920, GWHGAORA039938, GWHGAORA039977, GWHGAORA039978, GWHGAORA039979, GWHGAORA039998, GWHGAORA040015, GWHGAORA040022, GWHGAORA040023, GWHGAORA040024,
GWHGAORA040157, GWHGAORA040298, GWHGAORA040301, GWHGAORA040408, GWHGAORA040715, GWHGAORA040762, GWHGAORA041103, GWHGAORA041257, GWHGAORA041258, GWHGAORA041289, GWHGAORA041290, GWHGAORA041301, GWHGAORA041319, GWHGAORA041365, GWHGAORA041406, GWHGAORA041508, GWHGAORA041509, GWHGAORA041510, GWHGAORA041552, GWHGAORA041758, GWHGAORA041893, GWHGAORA041920, GWHGAORA041925, GWHGAORA041941, GWHGAORA041996,
GWHGAORA042028, GWHGAORA042029, GWHGAORA042073, GWHGAORA042217, GWHGAORA042236, GWHGAORA042237, GWHGAORA042238, GWHGAORA042266, GWHGAORA042362, GWHGAORA042393, GWHGAORA042415, GWHGAORA042416, GWHGAORA042418, GWHGAORA042419, GWHGAORA042421, GWHGAORA042423, GWHGAORA042425, GWHGAORA042426, GWHGAORA042428, GWHGAORA042429, GWHGAORA042464, GWHGAORA042548, GWHGAORA042655, GWHGAORA042656, GWHGAORA042764,
GWHGAORA042860, GWHGAORA042889, GWHGAORA042898, GWHGAORA042946, GWHGAORA043213, GWHGAORA043472, GWHGAORA043601, GWHGAORA043671, GWHGAORA043676, GWHGAORA043677, GWHGAORA043678, GWHGAORA043733, GWHGAORA043746, GWHGAORA043844, GWHGAORA043937, GWHGAORA043938, GWHGAORA043968, GWHGAORA044031, GWHGAORA044042, GWHGAORA044054, GWHGAORA044200, GWHGAORA044336, GWHGAORA044557, GWHGAORA044636, GWHGAORA044747,
GWHGAORA044750, GWHGAORA044751, GWHGAORA044767, GWHGAORA044768, GWHGAORA044771, GWHGAORA044900, GWHGAORA044913, GWHGAORA044923, GWHGAORA044931, GWHGAORA044932, GWHGAORA044934, GWHGAORA044946, GWHGAORA044956, GWHGAORA045011, GWHGAORA045024, GWHGAORA045176, GWHGAORA045177, GWHGAORA045184, GWHGAORA045196, GWHGAORA045271, GWHGAORA045354, GWHGAORA045411, GWHGAORA045419, GWHGAORA045420, GWHGAORA045440,
GWHGAORA045442, GWHGAORA045568, GWHGAORA045721, GWHGAORA045789, GWHGAORA045801, GWHGAORA045845, GWHGAORA045885, GWHGAORA045938, GWHGAORA046129, GWHGAORA046130, GWHGAORA046131, GWHGAORA046179, GWHGAORA046180, GWHGAORA046181, GWHGAORA046182, GWHGAORA046272, GWHGAORA046374, GWHGAORA046562, GWHGAORA046979, GWHGAORA046984, GWHGAORA047016, GWHGAORA047018, GWHGAORA047032, GWHGAORA047033, GWHGAORA047148,
GWHGAORA047218, GWHGAORA047219, GWHGAORA047220, GWHGAORA047225, GWHGAORA047320, GWHGAORA047411, GWHGAORA047672, GWHGAORA047676, GWHGAORA047750, GWHGAORA047759, GWHGAORA047822, GWHGAORA047823, GWHGAORA047839, GWHGAORA047888, GWHGAORA047892, GWHGAORA047893, GWHGAORA047894, GWHGAORA047895, GWHGAORA047896, GWHGAORA048011, GWHGAORA048053, GWHGAORA048056, GWHGAORA048057, GWHGAORA048327, GWHGAORA048351,
GWHGAORA048372, GWHGAORA048429, GWHGAORA048459, GWHGAORA048647, GWHGAORA048779, GWHGAORA048892, GWHGAORA048893, GWHGAORA048895, GWHGAORA048896, GWHGAORA048911, GWHGAORA048918, GWHGAORA048919, GWHGAORA048921, GWHGAORA048922, GWHGAORA048936, GWHGAORA048995, GWHGAORA049196, GWHGAORA049255, GWHGAORA049424, GWHGAORA049549, GWHGAORA049768, GWHGAORA049769, GWHGAORA049780, GWHGAORA049806, GWHGAORA049815,
GWHGAORA049833, GWHGAORA050027, GWHGAORA050028, GWHGAORA050070, GWHGAORA050071, GWHGAORA050072, GWHGAORA050113, GWHGAORA050114, GWHGAORA050115, GWHGAORA050116, GWHGAORA050351, GWHGAORA050381, GWHGAORA050550, GWHGAORA050643, GWHGAORA050654, GWHGAORA050840, GWHGAORA050894, GWHGAORA050993, GWHGAORA051058, GWHGAORA051066, GWHGAORA051079, GWHGAORA051080, GWHGAORA051401, GWHGAORA051406, GWHGAORA051590,
GWHGAORA051758, GWHGAORA051759, GWHGAORA051760, GWHGAORA051793, GWHGAORA052028, GWHGAORA052029, GWHGAORA052030, GWHGAORA052031, GWHGAORA052050, GWHGAORA052072, GWHGAORA052073, GWHGAORA052076, GWHGAORA052280, GWHGAORA052542, GWHGAORA052623, GWHGAORA052625, GWHGAORA052626, GWHGAORA052644, GWHGAORA052827, GWHGAORA052961, GWHGAORA052972, GWHGAORA053003, GWHGAORA053043, GWHGAORA053048, GWHGAORA053061,
GWHGAORA053074, GWHGAORA053158, GWHGAORA053159, GWHGAORA053169, GWHGAORA053313, GWHGAORA053349, GWHGAORA053501, GWHGAORA053555, GWHGAORA053556, GWHGAORA053557, GWHGAORA053656, GWHGAORA053666, GWHGAORA053728, GWHGAORA053766, GWHGAORA053864, GWHGAORA053868, GWHGAORA053869, GWHGAORA053871, GWHGAORA053873, GWHGAORA053875, GWHGAORA053949, GWHGAORA054018, GWHGAORA054019, GWHGAORA054026, GWHGAORA054027,
GWHGAORA054028, GWHGAORA054029, GWHGAORA054031, GWHGAORA054045, GWHGAORA054095, GWHGAORA054148, GWHGAORA054168, GWHGAORA054246, GWHGAORA054412, GWHGAORA054558, GWHGAORA054828, GWHGAORA054875, GWHGAORA054942, GWHGAORA055013, GWHGAORA055016, GWHGAORA055271, GWHGAORA055297, GWHGAORA055432, GWHGAORA055678, GWHGAORA055715, GWHGAORA055719, GWHGAORA055726, GWHGAORA055731, GWHGAORA055732, GWHGAORA055868,
GWHGAORA056027, GWHGAORA056040, GWHGAORA056085, GWHGAORA056201, GWHGAORA056225, GWHGAORA056226, GWHGAORA056294, GWHGAORA056336, GWHGAORA056337, GWHGAORA056340, GWHGAORA056341, GWHGAORA056389, GWHGAORA056501, GWHGAORA056528, GWHGAORA056558, GWHGAORA056584, GWHGAORA056585, GWHGAORA056586, GWHGAORA056587, GWHGAORA056588, GWHGAORA056589, GWHGAORA056660, GWHGAORA056773, GWHGAORA056804, GWHGAORA056925,
GWHGAORA056962, GWHGAORA056972, GWHGAORA057129, GWHGAORA057170, GWHGAORA057311, GWHGAORA057423, GWHGAORA057446, GWHGAORA057458, GWHGAORA057592, GWHGAORA057718, GWHGAORA057745, GWHGAORA057757, GWHGAORA057761, GWHGAORA057795, GWHGAORA057804, GWHGAORA057954, GWHGAORA057994, GWHGAORA058049, GWHGAORA058057, GWHGAORA058114, GWHGAORA058208, GWHGAORA058250, GWHGAORA058355, GWHGAORA058443, GWHGAORA058464,
GWHGAORA058746, GWHGAORA058882, GWHGAORA059068, GWHGAORA059166, GWHGAORA059285, GWHGAORA059475, GWHGAORA059499, GWHGAORA059530, GWHGAORA059560, GWHGAORA059598, GWHGAORA059692, GWHGAORA059745, GWHGAORA059853, GWHGAORA059948, GWHGAORA060008, GWHGAORA060023, GWHGAORA060088, GWHGAORA060144, GWHGAORA060193, GWHGAORA060237, GWHGAORA060451, GWHGAORA060464, GWHGAORA060505, GWHGAORA060506, GWHGAORA060507,
GWHGAORA060511, GWHGAORA060540, GWHGAORA060572, GWHGAORA060593, GWHGAORA060613, GWHGAORA060644, GWHGAORA060654, GWHGAORA060672, GWHGAORA060692, GWHGAORA060703, GWHGAORA060749, GWHGAORA060764, GWHGAORA060804, GWHGAORA060833, GWHGAORA060882, GWHGAORA060946, GWHGAORA060998, GWHGAORA061014, GWHGAORA061100, GWHGAORA061102, GWHGAORA061244, GWHGAORA061329, GWHGAORA061498, GWHGAORA061808, GWHGAORA061809,
GWHGAORA061821, GWHGAORA061822, GWHGAORA061866, GWHGAORA061872, GWHGAORA061899, GWHGAORA061917, GWHGAORA062084, GWHGAORA062350, GWHGAORA062357, GWHGAORA062383, GWHGAORA062389, GWHGAORA062431, GWHGAORA062432, GWHGAORA062435, GWHGAORA062436, GWHGAORA062445, GWHGAORA062458, GWHGAORA062469, GWHGAORA062501, GWHGAORA062527, GWHGAORA062698, GWHGAORA062720, GWHGAORA062744, GWHGAORA063021, GWHGAORA063385,
GWHGAORA063551, GWHGAORA063553, GWHGAORA063568, GWHGAORA063570, GWHGAORA063609, GWHGAORA063617, GWHGAORA063705, GWHGAORA063815, GWHGAORA063825, GWHGAORA063898, GWHGAORA063997, GWHGAORA064138, GWHGAORA064168, GWHGAORA064181, GWHGAORA064182, GWHGAORA064288, GWHGAORA064318, GWHGAORA064499, GWHGAORA064521, GWHGAORA064618, GWHGAORA064683, GWHGAORA064703, GWHGAORA064835, GWHGAORA064876, GWHGAORA064921,
GWHGAORA064978, GWHGAORA065007, GWHGAORA065107, GWHGAORA065313, GWHGAORA065348, GWHGAORA065466

Repair (6):
GWHGAORA062078, GWHGAORA062061, GWHGAORA022563, GWHGAORA022543, GWHGAORA012337, GWHGAORA037289

MapMan bin: Protein homeostasis
Identifier: 19
Child terms with annotated genes: Protein homeostasis > protein quality control (266); Protein homeostasis > ubiquitin-proteasome system (1369); Protein homeostasis > autophagy (115); Protein homeostasis > proteolysis (1081); Protein homeostasis > protein repair (6)
